Organism: Eubacterium ventriosum. Proteins placed by automatic annotation (unreviewed entries).

Sub-pathway: D-glyceraldehyde 3-phosphate and glycerone phosphate from D-glucose
Step 2 of 4: glucose-6-phosphate isomerase (EC 5.3.1.9). Genes: pgi (DW944_09690, A0A413R6A2)
  alpha-D-glucose 6-phosphate = beta-D-fructose 6-phosphate [RHEA:11816]
Step 3 of 4: diphosphate--fructose-6-phosphate 1-phosphotransferase (EC 2.7.1.90). Genes: pfp (DW944_01770, A0A316QMW9)
  beta-D-fructose 6-phosphate + diphosphate = beta-D-fructose 1,6-bisphosphate + phosphate + H(+) [RHEA:13613]

Sub-pathway: D-glyceraldehyde 3-phosphate from glycerone phosphate
Step 1 of 1: triose-phosphate isomerase (EC 5.3.1.1). Genes: tpiA (DW944_07920, A0A413S1E6)
  D-glyceraldehyde 3-phosphate = dihydroxyacetone phosphate [RHEA:18585]

Sub-pathway: pyruvate from D-glyceraldehyde 3-phosphate
Step 2 of 5: phosphoglycerate kinase (EC 2.7.2.3). Genes: pgk (DW944_07925, A0A413R7E3)
  (2R)-3-phosphoglycerate + ATP = (2R)-3-phospho-glyceroyl phosphate + ADP [RHEA:14801]
Step 3 of 5: phosphoglycerate mutase (2,3-diphosphoglycerate-dependent) (EC 5.4.2.11); phosphoglycerate mutase (2,3-diphosphoglycerate-independent) (EC 5.4.2.12). Genes: gpmI (DW944_07910, A0A413R7B2)
  (2R)-2-phosphoglycerate = (2R)-3-phosphoglycerate [RHEA:15901]
Step 4 of 5: phosphopyruvate hydratase (EC 4.2.1.11). Genes: eno (DW944_07885, A0A414RC93), eno (DW944_07745, A0A414RCD5)
  (2R)-2-phosphoglycerate = phosphoenolpyruvate + H2O [RHEA:10164]
Step 5 of 5: pyruvate kinase (EC 2.7.1.40). Genes: pyk (DW944_04585, A0A413RAZ2)
  pyruvate + ATP = phosphoenolpyruvate + ADP + H(+) [RHEA:18157]

Not placed at a step:
Other members. Genes: DW944_08620 (A0A413T388)

Pathway: glycolysis (carbohydrate degradation) in Eubacterium ventriosum.
